2787628.3 (emmamglass/ProbioticsAndWomensHealth): genome-scale metabolic model of Treponema peruense
File 2787628.3.sbml in the GitHub repository emmamglass/ProbioticsAndWomensHealth.

The model has 903 reactions, 952 metabolites and 628 genes. Metabolites by compartment: cytosol 903, extracellular 49.
The model file names no subsystems; reactions are grouped by the subsystem or pathway that their identifiers have in BiGG, VMH, KEGG or MetaCyc, so a group may be only a fragment of its pathway.

Subsystems (reactions, genes):
- Reactions with no subsystem: 100, 92
- Purine metabolism: 75, 78
- Pyrimidine metabolism: 66, 46
- Exchange and demand reactions: 50, 0
- Transport: 41, 0
- Fatty acid biosynthesis: 36, 15
- Cysteine and methionine metabolism: 24, 27
- Glycolysis / Gluconeogenesis: 22, 27
- Arginine and proline metabolism: 22, 25
- Galactose metabolism: 19, 16
- Phenylalanine, tyrosine and tryptophan biosynthesis: 18, 19
- Valine, leucine and isoleucine biosynthesis: 17, 11
- Glycine, serine and threonine metabolism: 15, 24
- Glycerophospholipid metabolism: 14, 10
- Nicotinate and nicotinamide metabolism: 14, 17
- Ubiquinone and other terpenoid-quinone biosynthesis: 14, 11
- Terpenoid backbone biosynthesis: 13, 9
- Pantothenate and CoA biosynthesis: 13, 12
- Amino sugar and nucleotide sugar metabolism: 12, 16
- Pentose phosphate pathway: 12, 12
- Starch and sucrose metabolism: 12, 23
- Lysine biosynthesis: 12, 16
- Alanine, aspartate and glutamate metabolism: 12, 20
- Fructose and mannose metabolism: 11, 17
- Folate biosynthesis: 11, 9
- Porphyrin and chlorophyll metabolism: 10, 15
- Pyruvate metabolism: 9, 12
- Histidine metabolism: 9, 10
- Riboflavin metabolism: 9, 6
- Peptidoglycan biosynthesis: 8, 11
- Citrate cycle (TCA cycle): 8, 9
- One carbon pool by folate: 8, 9
- Thiamine metabolism: 8, 7
- Glyoxylate and dicarboxylate metabolism: 7, 11
- Selenocompound metabolism: 6, 9
- Pentose and glucuronate interconversions: 6, 6
- Methane metabolism: 6, 9
- Glucosinolate biosynthesis: 6, 1
- Phenylalanine metabolism: 6, 10
- Vitamin B6 metabolism: 6, 5
- Valine, leucine and isoleucine degradation: 6, 2
- Propanoate metabolism: 6, 6
- D-Glutamine and D-glutamate metabolism: 5, 5
- Sphingolipid metabolism: 5, 10
- Streptomycin biosynthesis: 5, 5
- Lipopolysaccharide biosynthesis: 4, 4
- Monoterpenoid biosynthesis: 4, 1
- Glutathione metabolism: 4, 3
- Drug metabolism - other enzymes: 4, 5
- Aminobenzoate degradation: 4, 6
- D-Alanine metabolism: 3, 5
- Nitrogen metabolism: 3, 7
- Butanoate metabolism: 3, 2
- Sulfur metabolism: 3, 2
- Glycerolipid metabolism: 3, 3
- Cyanoamino acid metabolism: 3, 3
- gibberellin biosynthesis II (early C-3 hydroxylation): 3, 0
- Benzoate degradation: 2, 7
- Chloroalkane and chloroalkene degradation: 2, 4
- Limonene and pinene degradation: 2, 3
- Carbon fixation in photosynthetic organisms: 2, 2
- Phosphonate and phosphinate metabolism: 2, 2
- molybdenum cofactor biosynthesis: 2, 4
- Aminoacyl-tRNA biosynthesis: 2, 4
- Biotin metabolism: 2, 3
- Ascorbate and aldarate metabolism: 2, 2
- Taurine and hypotaurine metabolism: 2, 2
- dTDP-3-acetamido-alpha-D-fucose biosynthesis: 2, 2
- D-Arginine and D-ornithine metabolism: 2, 1
- Lysine degradation: 2, 2
- Naphthalene degradation: 2, 1
- Tyrosine metabolism: 2, 1
- Inositol phosphate metabolism: 1, 1
- Caprolactam degradation: 1, 3
- lactose degradation II: 1, 5
- Biosynthesis of unsaturated fatty acids: 1, 5
- Styrene degradation: 1, 2
- Tryptophan metabolism: 1, 2
- Lipoic acid metabolism: 1, 1
- Phenylpropanoid biosynthesis: 1, 3
- beta-alanine biosynthesis II: 1, 1
- glycerol degradation V: 1, 1
- Steroid hormone biosynthesis: 1, 1
- Biosynthesis of ansamycins: 1, 1
- Biosynthesis of vancomycin group antibiotics: 1, 1
- Fatty Acid Degradation: 1, 1
- nylon-6 oligomer degradation: 1, 1
- enterobacterial common antigen biosynthesis: 1, 1
- Synthesis and degradation of ketone bodies: 1, 1
- N-Glycan biosynthesis: 1, 1
- cyanate degradation: 1, 1
- superpathway of seleno-compound metabolism: 1, 1
- nitrite-dependent anaerobic methane oxidation: 1, 0
- L-lysine biosynthesis I: 1, 0
- L-leucine degradation I: 1, 0
- nitrate reduction V (assimilatory): 1, 0
- poly(ribitol phosphate) wall teichoic acid biosynthesis I (B. subtilis): 1, 0
- 4-aminophenol degradation: 1, 0
- L-methionine biosynthesis IV (archaea): 1, 0
- Bisphenol degradation: 1, 0
- gibberellin biosynthesis IV (Gibberella fujikuroi): 1, 0
- oleoresin monoterpene volatiles biosynthesis: 1, 0
- nitrate reduction I (denitrification): 1, 0
- mevalonate pathway II (archaea): 1, 0
- iron reduction and absorption: 1, 0
- superpathway of phospholipid biosynthesis I (bacteria): 1, 0
- rubber biosynthesis: 1, 0
- 1,3-propanediol biosynthesis (engineered): 1, 0
- nitrogen fixation II (flavodoxin): 1, 0
- nitrogen fixation I (ferredoxin): 1, 0

Biomass reaction Biomass Reaction: 0.4 Protein biosynthesis + 0.15 RNA transcription + 0.05 DNA replication + 0.05 Lipid + 0.2 Cell Wall polymer + 0.2 Cofactor Pool + 20 H2O + 20 ATP => Biomass + 20 ADP + 20 Phosphate